EMBL GEMs Halomonas boliviensis LC1, a genome-scale metabolic model of Halomonas boliviensis LC1: subsystems with one or two reactions
The model file names no subsystems; reactions are grouped by the subsystem or pathway that their identifiers have in BiGG, VMH, KEGG or MetaCyc, so a group may be only a fragment of its pathway.

1. 3-oxoadipyl-CoA thiolase, EC 2.3.1.174
   CoA + 3-Oxoadipyl-CoA → Acetyl-CoA + Succinyl-CoA  (cytosol)
   Genes: WP_007111820.1 or WP_007113133.1 or WP_040479820.1
Subsystem: Benzoate degradation

1. 4-Aminobutyraldehyde:NAD+ oxidoreductase, EC 1.2.1.3
   4-Aminobutanal + H2O + NADP+ → 4-Aminobutanoate + 2 H+ + NADPH  (cytosol)
   Genes: WP_083825738.1
Subsystem: Urea cycle and metabolism of amino groups

1. 4 carboxy 2 hydroxymuconate 6 semialdehyde dehydrogenase, EC 1.2.1.60
   H2O + NAD+ + 2-Hydroxy-5-carboxymethylmuconate-Semialdehyde → 2 H+ + NADH + 5-Carboxymethyl-2-hydroxymuconate  (cytosol)
2. 2-hydroxyhepta-2,4-diene-1,7-dioate isomerase
   2-Hydroxyhepta-2-4-dienedioate ⇌ 2-Oxohept-3-ene-1,7-dioate  (cytosol)
   Genes: WP_007113916.1
Subsystem: Tyrosine metabolism

1. Phosphoacetylglucosamine mutase, EC 5.4.2.3
   N-Acetyl-D-glucosamine 6-phosphate ⇌ N-Acetyl-D-glucosamine 1-phosphate  (cytosol)
Subsystem: Aminosugars metabolism

1. Acyl Carrier Protein Synthase, EC 3.6.1.-
   CoA + H2O → 2 H+ + Pantetheine 4'-phosphate + Adenosine 3',5'-bisphosphate  (cytosol)
   Genes: WP_007111157.1
2. 5,10-methylenetetrahydrofolate reductase (FADH2), EC 1.7.99.5
   FADH2 + H+ + 5,10-Methylenetetrahydrofolate → 5-Methyltetrahydrofolate + FAD  (cytosol)
   Genes: WP_083825750.1
Subsystem: Vitamins and Cofactor Biosynthesis

1. Acetyl-CoA synthase (propionate), EC 6.2.1.17
   ATP + CoA + Propionate (n-C3:0) → AMP + Propanoyl-CoA + Diphosphate  (cytosol)
   Genes: WP_040481258.1
2. (S)-Methylmalonate semialdehyde:NAD+ oxidoreductase (CoA-propanoylating), EC 1.2.1.27
   CoA + NAD+ + (S)-Methylmalonate semialdehyde → CO2 + NADH + Propanoyl-CoA  (cytosol)
   Genes: WP_007112580.1 or WP_007113487.1 or WP_040479912.1
Subsystem: Propanoate metabolism

1. Phosphoribosylaminoimidazole carboxylase, EC 4.1.1.21
   5-amino-1-(5-phospho-D-ribosyl)imidazole + CO2 ⇌ 5-amino-1-(5-phospho-D-ribosyl)imidazole-4-carboxylate + H+  (cytosol)
   Genes: WP_007113376.1 and WP_040480737.1
Subsystem: IMP Biosynthesis

1. Pyruvate dehydrogenase (dihydrolipoamide dehydrogenase) reversible, EC 1.8.1.4
   NAD+ + Dihydrolipoamide → H+ + NADH + Lipoamide  (cytosol)
   Genes: WP_007111686.1 or WP_007114868.1 or WP_040479077.1
2. Oxoglutarate dehydrogenase (lipoamide), EC 1.2.4.2
   2-Oxoglutarate + H+ + Lipoamide ⇌ CO2 + S Succinyldihydrolipoamide  (cytosol)
   Genes: WP_040480069.1
Subsystem: TCA cycle

1. Aminoacetaldehyde oxidation
   Aminoacetaldehyde + H2O + NAD+ → Glycine + 2 H+ + NADH  (cytosol)
   Genes: WP_083825738.1
2. Metanesulfonate reductase  NADPH2, EC 1.8.2.2
   3 H2O + 3 NADP+ + Methanethiol ⇌ 4 H+ + Methanesulfonate + 3 NADPH  (cytosol)
Subsystem: Sulfur metabolism

1. Allantoin transport in via proton symport
   Allantoin [extracellular space] + H+ [extracellular space] ⇌ Allantoin [cytosol] + H+ [cytosol]
   Genes: WP_007112712.1 or WP_007113776.1
Subsystem: Purine metabolism

1. Anthranilate synthase 2, EC 4.1.3.27
   Chorismate + Ammonium → Anthranilate + H+ + H2O + Pyruvate  (cytosol)
   Genes: WP_007114816.1 and WP_040481654.1
Subsystem: Phenylalanine, tyrosine and tryptophan biosynthesis

1. L-arginine transport via ABC system, EC 3.6.3.21
   ATP [cytosol] + H2O [cytosol] + L-Arginine [extracellular space] → ADP [cytosol] + L-Arginine [cytosol] + H+ [cytosol] + Phosphate [cytosol]
   Genes: WP_007112447.1 and WP_007113370.1 and WP_007113371.1 and WP_007113373.1
2. L-lysine transport via ABC system, EC 3.6.3.21
   ATP [cytosol] + H2O [cytosol] + L-Lysine [extracellular space] → ADP [cytosol] + H+ [cytosol] + L-Lysine [cytosol] + Phosphate [cytosol]
   Genes: WP_007112447.1 and WP_007113370.1 and WP_007113371.1 and WP_007113373.1
Subsystem: ATP-driven transport

1. Betaine-aldehyde dehydrogenase, EC 1.2.1.8
   Betaine aldehyde + H2O + NAD+ → Glycine betaine + 2 H+ + NADH  (cytosol)
   Genes: WP_007112803.1 or WP_007114032.1
2. SER AL, EC 4.3.1.19
   L-Serine → H+ + Pyruvate + Ammonia  (cytosol)
   Genes: WP_007112163.1
Subsystem: Glycine, serine and threonine metabolism

1. Betaine-aldehyde dehydrogenase, EC 1.2.1.8
   Betaine aldehyde + H2O + NADP+ → Glycine betaine + 2 H+ + NADPH  (cytosol)
   Genes: WP_007112803.1 or WP_007114032.1
2. CHOLINE-SULFATASE-RXN, EC 3.1.6.6
   H2O + Choline sulfate → Choline + H+ + Sulfate  (cytosol)
Subsystem: Alternate Carbon and Nitrogen source, Amines and Polyamines Metabolism

1. R R  butanediol dehydrogenase, EC 1.1.1.4
   NAD+ + R R 2 3 Butanediol ⇌ H+ + NADH + R Acetoin  (cytosol)
   Genes: WP_040480964.1
2. HCO3 equilibration reaction, EC 4.2.1.1
   CO2 + H2O ⇌ H+ + Bicarbonate  (cytosol)
   Genes: WP_007114239.1 (can also be spontaneous)
Subsystem: Butanoate metabolism

1. Cellobiose phosphorylase, EC 2.4.1.20
   Phosphate + Cellobiose ⇌ D-Glucose 1-phosphate + D-Glucose  (cytosol)
   Genes: WP_040480800.1
Subsystem: Cellulose Metabolism

1. Choline dehydrogenase, EC 1.1.1.1
   Choline + NAD+ → Betaine aldehyde + H+ + NADH  (cytosol)
   Genes: WP_007113565.1 or WP_007114031.1
Subsystem: Other Amino Acid Metabolism

1. Choline sulfate ABC transporter
   ATP [cytosol] + H2O [cytosol] + Choline sulfate [periplasm] → ADP [cytosol] + H+ [cytosol] + Phosphate [cytosol] + Choline sulfate [cytosol]
   Genes: WP_007113358.1 and WP_040481268.1
2. Urea transport via ABC system (periplasm)
   ATP [cytosol] + H2O [cytosol] + Urea [periplasm] → ADP [cytosol] + H+ [cytosol] + Phosphate [cytosol] + Urea [cytosol]
   Genes: WP_007112026.1 and WP_007112413.1 and WP_007112415.1 and WP_007112416.1 and WP_007112417.1
Subsystem: Transport, ABC system

1. Cyanate transport via proton symport
   Cyanate [extracellular space] + H+ [extracellular space] → Cyanate [cytosol] + H+ [cytosol]
   Genes: WP_007114381.1
Subsystem: Putative Transporters

1. Cyanophycinase
   2 H2O + Cyanophycin (multi-Larginyl-poli [L--aspartic acid]) polimer (n+2) → L-Arginine + L-Aspartate + Cyanophycin (multi-Larginyl-poli [L--aspartic acid]) polimer (n)  (cytosol)
   Genes: WP_007114139.1
2. Cyanophycin sinthetase
   L-Arginine + L-Aspartate + 2 ATP + Cyanophycin (multi-Larginyl-poli [L--aspartic acid]) polimer (n) → 2 ADP + 2 H+ + 2 Phosphate + Cyanophycin (multi-Larginyl-poli [L--aspartic acid]) polimer (n+2)  (cytosol)
   Genes: WP_007114140.1
Subsystem: cyanophycin metabolism

1. DCTP deaminase, EC 3.5.4.13
   CTP + H+ + H2O → Ammonium + UTP  (cytosol)
   Genes: WP_040481325.1
Subsystem: Pyrimidine metabolism

1. GTP cyclohydrolase II
   GTP + 3 H2O → Formate + 2 H+ + Diphosphate + 2 5 Diamino 6 hydroxy 4 5 phosphoribosylamino pyrimidine  (cytosol)
   Genes: WP_007111203.1 or WP_007112384.1 or WP_007114489.1
2. Diaminohydroxyphosphoribosylaminopyrimidine deaminase
   H+ + H2O + 2 5 Diamino 6 hydroxy 4 5 phosphoribosylamino pyrimidine → 5-Amino-6-(5'-phosphoribosylamino)uracil + Ammonium  (cytosol)
   Genes: WP_007114488.1
Subsystem: Riboflavin metabolism

1. FmnRD dependent monooxygenase  methanesulfonate
   Methanesulfonate + O2 + Flavin mononucleotide reduced → Formaldehyde + FMN + H+ + H2O + Sulfite  (cytosol)
2. Sulfite reductase  NADPH2, EC 1.8.1.2
   4 H+ + 3 NADPH + Sulfite → 3 H2O + Hydrogen sulfide + 3 NADP+  (cytosol)
   Genes: WP_007114339.1
Subsystem: Phosphate and sulfur

1. FMN reductase  NADPH dependent
   FMN + H+ + NADPH → NADP+ + Flavin mononucleotide reduced  (cytosol)
   Genes: WP_007113435.1
2. Nitrate reductase
   2 H+ [cytosol] + Nitrate [cytosol] + Menaquinol 7 [cytosol] → H2O [cytosol] + Nitrite [cytosol] + 2 H+ [extracellular space] + Menaquinone 7 [cytosol]
Subsystem: Membrane bioenergetics

1. Ferredoxin---NADP+ reductase, EC 1.18.1.2
   H+ + NADP+ + 2 Reduced ferredoxin ⇌ NADPH + 2 Oxidized ferredoxin  (cytosol)
Subsystem: Photosynthesis

1. Glutathione peridoxase, EC 1.11.1.9
   2 Reduced glutathione + Hydrogen peroxide → Oxidized glutathione + 2 H2O  (cytosol)
   Genes: WP_040481066.1
Subsystem: Glutathione metabolism

1. Hydroxymethylglutaryl-CoA lyase, EC 4.1.3.4
   Hydroxymethylglutaryl CoA → Acetoacetate + Acetyl-CoA  (cytosol)
   Genes: WP_007112804.1 or WP_007114822.1
Subsystem: Terpenoid backbone biosynthesis

1. Isocitrate dehydrogenase (NAD), EC 1.1.1.41
   Isocitrate + NAD+ ⇌ 2-Oxoglutarate + CO2 + NADH  (cytosol)
   Genes: WP_040481086.1
Subsystem: Citrate cycle (TCA cycle)

1. Inositol 2-dehydrogenase, EC 1.1.1.18
   Myo-Inositol + NAD+ → H+ + NADH + 2-Inosose  (cytosol)
   Genes: WP_007112572.1 or WP_007112581.1
2. 3-oxoacid CoA-transferase (Succinyl-CoA: acetoacetate), EC 2.8.3.5
   Acetoacetate + Succinyl-CoA → Acetoacetyl-CoA + Succinate  (cytosol)
   Genes: WP_007114186.1 or WP_040481228.1 or (WP_007114186.1 and WP_040481228.1)
Subsystem: Central Metabolism

1. Potassium transport out via proton antiport
   Potassium [cytosol] + H+ [extracellular space] → H+ [cytosol] + Potassium [extracellular space]
   Genes: WP_007113322.1 or WP_007113325.1 or WP_007113326.1 or WP_007114617.1 or WP_007114622.1 or WP_040480707.1
2. Nitrite transport, extracellular
   Nitrite [cytosol] → Nitrite [extracellular space]
   Genes: WP_007111027.1
Subsystem: Channel-type facilitator

1. Alpha glucosidase, EC 3.2.1.20
   H2O + Maltose → 2 D-Glucose  (cytosol)
   Genes: WP_040480978.1
Subsystem: Starch and sucrose metabolism

1. Mannose 1 phosphate guanylyltransferase, EC 2.7.7.13
   GTP + H+ + D-Mannose 1-phosphate → GDP-D-mannose + Diphosphate  (cytosol)
   Genes: WP_007113656.1
Subsystem: Fructose and mannose metabolism

1. 2C-methyl-D-erythritol 2,4 cyclodiphosphate dehydratase
   2-C-methyl-D-erythritol 2,4-cyclodiphosphate + H+ → 1-hydroxy-2-methyl-2-(E)-butenyl 4-diphosphate + H2O  (cytosol)
   Genes: WP_040479367.1
Subsystem: Polyprenyl Metabolism

1. Myo Inositol 1 phosphate synthase, EC 5.5.1.4
   D-Glucose 6-phosphate → 1D-myo-Inositol 1-phosphate  (cytosol)
Subsystem: Inositol phosphate metabolism

1. Methylmalonate-semialdehyde dehydrogenase (propanol), EC 1.2.1.87
   CoA + NAD+ + Propanal ⇌ H+ + NADH + Propanoyl-CoA  (cytosol)
   Genes: WP_007113566.1
Subsystem: 1 2 Propanediol Catabolism

1. Methylmalonate-semialdehyde dehydrogenase (malonic semialdehyde), EC 1.2.1.27
   CoA + Malonate semialdehyde + NAD+ → Acetyl-CoA + CO2 + NADH  (cytosol)
   Genes: WP_007112580.1 or WP_007113566.1
Subsystem: Inositol Metabolism

1. NAPRTase, EC 2.4.2.11
   H+ + Nicotinate + 5-Phospho-alpha-D-ribose 1-diphosphate → Nicotinate D-ribonucleotide + Diphosphate  (cytosol)
   Genes: WP_007113385.1
Subsystem: Nicotinate and nicotinamide metabolism

1. Ammomnium proton dissociation
   H+ + Ammonia ⇌ Ammonium  (cytosol)
   Genes: none (spontaneous)
Subsystem: Other

1. Nucleoside-triphosphatase (ATP), EC 3.6.4.9
   ATP + H2O → ADP + H+ + Phosphate  (cytosol)
   Genes: WP_007111833.1 or WP_007111847.1 or WP_040481544.1
2. ATP maintenance requirement, EC 3.6.1.15, 3.6.1.3, 3.6.1.5
   ATP + H2O → ADP + H+ + Phosphate  (cytosol)
   Genes: none (spontaneous)
Subsystem: Biomass and maintenance functions

1. NTRARz
   Nitrate + Reduced thioredoxin → H2O + Nitrite + Oxidized thioredoxin  (cytosol)
   Genes: WP_007113282.1
Subsystem: Nitrite metabolism

1. Ornithine transport via ABC system, EC 3.6.3.21
   ATP [cytosol] + H2O [cytosol] + Ornithine [extracellular space] → ADP [cytosol] + H+ [cytosol] + Ornithine [cytosol] + Phosphate [cytosol]
   Genes: WP_007112447.1 and WP_007113370.1 and WP_007113371.1 and WP_007113373.1
Subsystem: ORN transport

1. Pyruvate dehydrogenase (lipoamide), EC 1.2.4.1
   H+ + Pyruvate + Lipoamide → CO2 + S-Acetyldihydrolipoamide  (cytosol)
   Genes: WP_007113821.1
2. Pyruvate dehydrogenase (dihydrolipoamide) reversible, EC 2.3.1.12
   CoA + S-Acetyldihydrolipoamide ⇌ Acetyl-CoA + Dihydrolipoamide  (cytosol)
   Genes: WP_007113820.1
Subsystem: Gluconeogenesis

1. Polyphosphate kinase
   ATP + Diphosphate → ADP + Inorganic triphosphate  (cytosol)
   Genes: WP_007113862.1
Subsystem: Respiration

1. Pyridoxine oxidase, EC 1.4.3.5
   O2 + Pyridoxine → Hydrogen peroxide + Pyridoxal  (cytosol)
   Genes: WP_007114643.1 or WP_040481246.1
Subsystem: Vitamin B6 metabolism

1. Pyridoxal oxidase, EC 1.4.3.5
   2 Hydrogen peroxide + Pyridoxamine → 2 H2O + Ammonium + 0.5 O2 + Pyridoxal  (cytosol)
   Genes: WP_040481246.1
Subsystem: Pyridoxine Metabolism

1. Raffinose hydrolyzing enzyme, EC 3.2.1.26
   H2O + Raffinose → D-Fructose + Melibiose  (cytosol)
   Genes: WP_007113026.1
Subsystem: Raffinose Metabolism

1. Raffinose hydrolase, EC 3.2.1.26
   H2O + Raffinose → D-Fructose + Melibiose  (periplasm)
   Genes: WP_007113026.1
Subsystem: Alternate Carbon source

1. Succinyl-coA reductase (NADPH), EC 1.2.1.76
   H+ + NADPH + Succinyl-CoA ⇌ CoA + NADP+ + Succinic semialdehyde  (cytosol)
   Genes: WP_007114085.1
Subsystem: Oxidoreduction of electron transfer metabolites

1. Succinate transport via ABC system
   ATP [cytosol] + H2O [cytosol] + Succinate [extracellular space] → ADP [cytosol] + H+ [cytosol] + Phosphate [cytosol] + Succinate [cytosol]
   Genes: WP_007112774.1
Subsystem: SUCC transport

1. Hydrogen peroxide reductase (thioredoxin), EC 1.11.1.16
   Hydrogen peroxide + Reduced thioredoxin → 2 H2O + Oxidized thioredoxin  (cytosol)
   Genes: (WP_007111783.1 and WP_007113830.1) or (WP_007112032.1 and WP_007113830.1) or (WP_007113240.1 and WP_007113830.1) or (WP_007113830.1 and WP_007114485.1)
Subsystem: Cofactor and Prosthetic Group Metabolism

1. Thiaminase, EC 3.5.99.2
   H2O + Thiamin → 4-Amino-5-hydroxymethyl-2-methylpyrimidine + 4-Methyl-5-(2-hydroxyethyl)-thiazole + H+  (cytosol)
   Genes: WP_007111235.1
Subsystem: Thiamine metabolism

1. Tryptophan transaminase, EC 2.6.1.27
   2-Oxoglutarate + L-Tryptophan ⇌ L-Glutamate + Indolepyruvate  (cytosol)
   Genes: WP_007112692.1 or WP_040479343.1 or WP_040479817.1 or WP_040479923.1
Subsystem: Tryptophan metabolism

1. Urease, EC 3.5.1.5
   2 H+ + H2O + Urea → CO2 + 2 Ammonium  (cytosol)
   Genes: WP_007112420.1 and WP_007112421.1 and WP_007112422.1
Subsystem: UREA CYCLE

1. Xylanase (endo-acting) (extracellular)
   H2O + Xylan (12 backbone units, 3 glcur side chain) → Xylan (4 backbone units, 1 glcur side chain) + Xylan (8 backbone units, 2 glcur side chain)  (extracellular space)
   Genes: WP_007114466.1
2. Xylanase (endo-acting) (extracellular)
   H2O + Xylan (8 backbone units, 2 glcur side chain) → 2 Xylan (4 backbone units, 1 glcur side chain)  (extracellular space)
   Genes: WP_007114466.1
Subsystem: Xylan Metabolism